Calvin cycle in Methylocystis heyeri

Class: Carbohydrate biosynthesis. Proteins placed by automatic annotation (unreviewed entries).

Member: fructose-bisphosphate aldolase (EC 4.1.2.13). Genes: H2LOC_000255 (A0A6B8K970)
  beta-D-fructose 1,6-bisphosphate = D-glyceraldehyde 3-phosphate + dihydroxyacetone phosphate [RHEA:14729]
